Triacylglycerol biosynthesis in Kribbella flavida DSM 17836

Class: Glycerolipid metabolism. Proteins placed by automatic annotation (unreviewed entries).

Member: diacylglycerol O-acyltransferase (EC 2.3.1.20). Genes: Kfla_1657 (D2PMK8), Kfla_6412 (D2PX29)
  an acyl-CoA + a 1,2-diacyl-sn-glycerol = a triacyl-sn-glycerol + CoA [RHEA:10868]
